A KEGG organism pathway
Organism: Streptomyces glycanivorans (Prokaryotes > Bacteria > Actinomycetota > Streptomyces)
The steps and any description are KEGG's general ones. This genome's genes are matched to them by orthology.
Only part of this genome's gene assignments is listed here.

Genes:
- ligD (P8A20_11520): non-homologous end-joining DNA ligase [K01971; EC 6.5.1.1]

The pathway described above: Non-homologous end-joining - Streptomyces glycanivorans
KEGG pathway sgly03450
Class: Genetic Information Processing > Replication and repair

Nonhomologous end joining (NHEJ) eliminates DNA double-strand breaks (DSBs) by direct ligation. NHEJ involves binding of the KU heterodimer to double-stranded DNA ends, recruitment of DNA-PKcs (MRX complex in yeast), processing of ends, and recruitment of the DNA ligase IV (LIG4)-XRCC4 complex, which brings about ligation. A recent study shows that bacteria accomplish NHEJ using just two proteins (Ku and DNA ligase), whereas eukaryotes require many factors. NHEJ repairs DSBs at all stages of the cell cycle, bringing about the ligation of two DNA DSBs without the need for sequence homology, and so is error-prone.
